# Photosynthesis > photophosphorylation > photosystem I > assembly and maintenance > assembly factor (PYG7)

Organism: Vanilla planifolia
Source: MapMan bin assignment (PLAZA 5.0)

Genes assigned to this bin (1):
- HPP92_025360

Identifier: 1.1.4.3.5
Parent bin: Photosynthesis > photophosphorylation > photosystem I > assembly and maintenance
